L-lysine biosynthesis via DAP pathway in Buttiauxella izardii

Class: Amino-acid biosynthesis. Proteins placed by automatic annotation (unreviewed entries).

Sub-pathway: (S)-tetrahydrodipicolinate from L-aspartate
Step 1 of 4: aspartate kinase (EC 2.7.2.4). Genes: lysC (D6029_10320, A0A3A5JSQ3)
  L-aspartate + ATP = 4-phospho-L-aspartate + ADP [RHEA:23776]
Step 1 of 4: aspartate kinase (EC 2.7.2.4); homoserine dehydrogenase (EC 1.1.1.3). Genes: D6029_10970 (A0A3A5JQD5)
  L-aspartate + ATP = 4-phospho-L-aspartate + ADP [RHEA:23776]
  L-homoserine + NAD(+) = L-aspartate 4-semialdehyde + NADH + H(+) [RHEA:15757]
  L-homoserine + NADP(+) = L-aspartate 4-semialdehyde + NADPH + H(+) [RHEA:15761]
Step 1 of 4: aspartate kinase (EC 2.7.2.4); homoserine dehydrogenase (EC 1.1.1.3). Genes: D6029_21705 (A0A3A5JLG9)
  L-aspartate + ATP = 4-phospho-L-aspartate + ADP [RHEA:23776]
  L-homoserine + NADP(+) = L-aspartate 4-semialdehyde + NADPH + H(+) [RHEA:15761]
  L-homoserine + NAD(+) = L-aspartate 4-semialdehyde + NADH + H(+) [RHEA:15757]
Step 2 of 4: aspartate-semialdehyde dehydrogenase (EC 1.2.1.11). Genes: asd (D6029_16545, A0A3A5JP72)
  L-aspartate 4-semialdehyde + phosphate + NADP(+) = 4-phospho-L-aspartate + NADPH + H(+) [RHEA:24284]
Step 3 of 4: 4-hydroxy-tetrahydrodipicolinate synthase (EC 4.3.3.7). Genes: dapA (D6029_13420, A0A3A5JVJ6)
  L-aspartate 4-semialdehyde + pyruvate = (2S,4S)-4-hydroxy-2,3,4,5-tetrahydrodipicolinate + H2O + H(+) [RHEA:34171]
Step 4 of 4: 4-hydroxy-tetrahydrodipicolinate reductase (EC 1.17.1.8). Genes: dapB (D6029_11190, A0A3A5JXX8)
  (S)-2,3,4,5-tetrahydrodipicolinate + NAD(+) + H2O = (2S,4S)-4-hydroxy-2,3,4,5-tetrahydrodipicolinate + NADH + H(+) [RHEA:35323]
  (S)-2,3,4,5-tetrahydrodipicolinate + NADP(+) + H2O = (2S,4S)-4-hydroxy-2,3,4,5-tetrahydrodipicolinate + NADPH + H(+) [RHEA:35331]

Sub-pathway: LL-2,6-diaminopimelate from (S)-tetrahydrodipicolinate (succinylase route)
Step 1 of 3: 2,3,4,5-tetrahydropyridine-2,6-dicarboxylate N-succinyltransferase (EC 2.3.1.117). Genes: dapD (D6029_05490, A0A3A5K2M4)
  (S)-2,3,4,5-tetrahydrodipicolinate + succinyl-CoA + H2O = (S)-2-succinylamino-6-oxoheptanedioate + CoA [RHEA:17325]
Step 2 of 3: succinyldiaminopimelate transaminase (EC 2.6.1.17); acetylornithine transaminase (EC 2.6.1.11). Genes: argD (D6029_15180, A0A3A5K0D7), argD (D6029_04090, A0A3A5K2A6)
  N-succinyl-(2S,6S)-2,6-diaminopimelate + 2-oxoglutarate = (S)-2-succinylamino-6-oxoheptanedioate + L-glutamate [RHEA:11960]
  N(2)-acetyl-L-ornithine + 2-oxoglutarate = N-acetyl-L-glutamate 5-semialdehyde + L-glutamate [RHEA:18049]
Step 3 of 3: succinyl-diaminopimelate desuccinylase (EC 3.5.1.18). Genes: dapE (D6029_13385, A0A3A5JRE6)
  N-succinyl-(2S,6S)-2,6-diaminopimelate + H2O = (2S,6S)-2,6-diaminopimelate + succinate [RHEA:22608]

Sub-pathway: DL-2,6-diaminopimelate from LL-2,6-diaminopimelate
Step 1 of 1: diaminopimelate epimerase (EC 5.1.1.7). Genes: dapF (D6029_11995, A0A3A5JXE4)
  (2S,6S)-2,6-diaminopimelate = meso-2,6-diaminopimelate [RHEA:15393]

Sub-pathway: L-lysine from DL-2,6-diaminopimelate
Step 1 of 1: diaminopimelate decarboxylase (EC 4.1.1.20). Genes: lysA (D6029_02505, A0A3A5JYR3)
  meso-2,6-diaminopimelate + H(+) = L-lysine + CO2 [RHEA:15101]
